Organism: Brassica rapa. Proteins placed by automatic annotation (unreviewed entries).

Sub-pathway: glutathione from L-cysteine and L-glutamate
Step 1 of 2: glutamate--cysteine ligase (EC 6.3.2.2). Genes: Bra013675 (M4DB15), Bra019332 (M4DS39), Bra019333 (M4DS40), BRAPAZ1V2_A01P14470.2 (A0A3P5ZKH3), BRAPAZ1V2_A03P54860.2 (A0A3P6A7P3)
  L-cysteine + L-glutamate + ATP = gamma-L-glutamyl-L-cysteine + ADP + phosphate + H(+) [RHEA:13285]
Step 2 of 2: glutathione synthase (EC 6.3.2.3). Genes: Bra009967 (M4D0G9), Bra036101 (M4F4U7), BRAPAZ1V2_A09P05230.2 (A0A8D9FX90)
  gamma-L-glutamyl-L-cysteine + glycine + ATP = glutathione + ADP + phosphate + H(+) [RHEA:13557]
Step 2 of 2: glutathione synthase (EC 6.3.2.3). Genes: BRAPAZ1V2_A06P45180.2 (A0A3P5Z4X3)
  gamma-L-glutamyl-L-cysteine + glycine + ATP = glutathione + ADP + phosphate + H(+) [RHEA:13557]
  gamma-L-glutamyl-(2S)-2-aminobutanoate + glycine + ATP = ophthalmate + ADP + phosphate + H(+) [RHEA:72075]

Not placed at a step:
Other members. Genes: BRAPAZ1V2_A03P54850.2 (A0A8D9LRJ9)

Pathway: glutathione biosynthesis (sulfur metabolism) in Brassica rapa.
